Organism: Bifidobacterium dentium Bd1. Proteins placed by automatic annotation (unreviewed entries).

Other members. Genes: dxs (BDP_0712, D2Q989)

Pathway: 1-deoxy-D-xylulose 5-phosphate biosynthesis (metabolic intermediate biosynthesis) in Bifidobacterium dentium Bd1.
